One subsystem of EMBL GEMs Paenibacillus alginolyticus DSM 5050 NBRC 15375, a genome-scale metabolic model of Paenibacillus alginolyticus DSM 5050 NBRC 15375: 10 reactions and 13 genes.
The model file names no subsystems; reactions are grouped by the subsystem or pathway that their identifiers have in BiGG, VMH, KEGG or MetaCyc, so a group may be only a fragment of its pathway.

1. Fumarase, EC 4.2.1.2
   Fumarate + H2O <-> L-Malate  (cytosol)
   Genes: WP_029197065.1 or WP_036633464.1

2. Malate dehydrogenase, EC 1.1.1.37
   L-Malate + Nicotinamide adenine dinucleotide <-> H+ + Nicotinamide adenine dinucleotide - reduced + Oxaloacetate  (cytosol)
   Genes: WP_029197069.1

3. Citrate synthase, EC 2.3.3.3
   Acetyl-CoA + H2O + Oxaloacetate -> Citrate + Coenzyme A + H+  (cytosol)
   Genes: WP_029197071.1 or WP_029198666.1

4. Aconitase, EC 4.2.1.3
   Citrate <-> Isocitrate  (cytosol)
   Genes: WP_029194490.1

5. Aconitase (half-reaction B, Isocitrate hydro-lyase), EC 4.2.1.3
   Cis-Aconitate + H2O <-> Isocitrate  (cytosol)
   Genes: WP_029194490.1

6. Isocitrate dehydrogenase (NADP), EC 1.1.1.42
   Isocitrate + Nicotinamide adenine dinucleotide phosphate <-> 2-Oxoglutarate + CO2 + Nicotinamide adenine dinucleotide phosphate - reduced  (cytosol)
   Genes: WP_029197070.1

7. Aconitase (half-reaction A, Citrate hydro-lyase), EC 4.2.1.3
   Citrate <-> Cis-Aconitate + H2O  (cytosol)
   Genes: WP_029194490.1

8. Malate dehydrogenase (ubiquinone 8 as acceptor)
   L-Malate + Ubiquinone-8 -> Oxaloacetate + Ubiquinol-8  (cytosol)
   Genes: WP_029194329.1

9. Succinate dehydrogenase, EC 1.3.5.1
   Flavin adenine dinucleotide reduced + Fumarate -> Flavin adenine dinucleotide oxidized + Succinate  (cytosol)
   Genes: WP_029197339.1 and WP_029197340.1 and WP_029197341.1

10. Succinyl-CoA synthetase (ADP-forming), EC 6.2.1.5
   ATP + Coenzyme A + Succinate <-> ADP + Phosphate + Succinyl-CoA  (cytosol)
   Genes: WP_029195343.1 and WP_029195344.1

Subsystem: Citric Acid Cycle